EMBL GEMs Anoxybacillus gonensis G2: Exchange and demand reactions
Organism: Anoxybacillus gonensis G2
145 reactions.

Boundary reactions, extracellular space, both ways: D-Glucose; H2O; H+; 2-Phosphoglycolate; L-Leucine; 3-Methylbutanoic acid; 4-Hydroxybenzaldehyde; 4-Hydroxy-benzyl alcohol; 4-Hydroxybenzoate; L-Alanine; Chloride; 5-Dehydro-D-gluconate; Dextrin; L-Arabinose; L Arabinitol; Acetoacetate; Acetaldehyde; Acetate; Phosphate; R Acetoin; Ammonium; D-Alanyl-D-alanine; L-Cysteine; D-Alanine; L-Glutamine; L-Arginine; Allantoin; Cys-Gly; Maltose; Maltotriose; Fe3+; L-Lysine; Ornithine; L-Aspartate; Potassium; L-Proline; Methanol; Butyrate (n-C4:0); Benzaldehyde; Benzoate; Calcium; 1,5-Diaminopentane; Citrate; Magnesium; Mn2+; Co2+; Zinc; Formate; CO2; P-Cresol; Cu2+; Cu+; O2; L-Glutamate; Cytidine; Diacetyl; Decanoate (n-C10:0); Deoxycytidine; Dodecanoate (n-C12:0); D-Lactate; Hexadecenoate (n-C16:1); Octadecenoate (n-C18:1); Tetradecanoate (n-C14:0); Ethanolamine; Ethanol; H2; Fe2+; D-Fructose; Sn-Glycero-3-phosphoethanolamine; Galactitol; D-Glucosamine; Reduced glutathione; D-Gluconate; D Gluconate; D-Glucuronate; Glycerol 3-phosphate; D-Glyceraldehyde; Glycine betaine; Glycerol; Oxidized glutathione; Hydrogen peroxide; Guanine; Hydrogen sulfide; Protoheme; 4-Hydroxyphenylacetate; Hypoxanthine; Hexanoate (n-C6:0); Taurine; Indole 3 acetaldehyde; L-Idonate; L-Isoleucine; Indole; Lactose; L-alanine-L-glutamate; Maltoheptaose; Two linked disacharide pentapeptide murein units (uncrosslinked, middle of chain); Two disacharide linked murein units, pentapeptide crosslinked tetrapeptide (A2pm->D-ala) (middle of chain); Two disacharide linked murein units, pentapeptide corsslinked tripeptide (A2pm->A2pm) (middle of chain); Three linked disacharide pentapeptide murein units (uncrosslinked, middle of chain); Three disacharide linked murein units (pentapeptide crosslinked tetrapeptide (A2pm->D-ala) tetrapeptide corsslinked tetrapeptide (A2pm->D-ala)) (middle of chain); Two disacharide linked murein units, tetrapeptide corsslinked tetrapeptide (A2pm->D-ala) (middle of chain); Three disacharide linked murein units (tetrapeptide crosslinked tetrapeptide (A2pm->D-ala) & tetrapeptide corsslinked tetrapeptide (A2pm->D-ala)) (middle of chain); Two linked disacharide pentapeptide and tetrapeptide murein units (uncrosslinked, middle of chain); Two linked disacharide tetrapeptide murein units (uncrosslinked, middle of chain); Two linked disacharide tetrapeptide and tripeptide murein units (uncrosslinked, middle of chain); Two linked disacharide pentapeptide and tripeptide murein units (uncrosslinked, middle of chain); Melibiose; L-Methionine; L Methionine S oxide; L methionine R oxide; D-Mannitol; Molybdate; Undecaprenyl-diphospho-N-acetylmuramoyl-(N-acetylglucosamine)-L-ala-D-glu-meso-2,6-diaminopimeloyl-D-ala-D-ala; Undecaprenyl diphosphate; Nitrite; Nitrate; Uridine; Octanoate (n-C8:0); L Ornithine; Phenylacetic acid; Propionate (n-C3:0); Putrescine; Pullulan (n=1200 repeat units, alpha-1,4 and alph-1,6 bounds); Pyruvate; Sulfate; L-Tryptophan; L-Valine; Raffinose; Spermidine; Urea; D-Ribose; Sulfite; Sulfur; Sucrose; Thiamin; Thymidine; Toluene; Trehalose; Thiosulfate; Uracil; D-Xylose.
Boundary reactions, cytosol, leaves the system: 4-Hydroxy-benzyl alcohol; Bis-molybdopterin guanine dinucleotide; (2R,4S)-2-methyl-2,3,3,4-tetrahydroxytetrahydrofuran; Siroheme.